Novobiocin biosynthesis in Ricinus communis
Subsystem of Path2Models BMID000000141336, a genome-scale metabolic model of Ricinus communis. It holds 1 reaction and 11 genes.
The model assigns no subsystems; reactions are grouped by the KEGG pathway of their KEGG reaction, so a group may be only a fragment of its pathway. Arrows are two-way because the pipeline did not curate directions.

1. L-tyrosine:2-oxoglutarate aminotransferase (MNXR32524_i), EC 2.6.1.1, 2.6.1.5, 2.6.1.57, 2.6.1.9
   2-oxoglutarate + L-tyrosine zwitterion <=> 3-(4-hydroxyphenyl)pyruvate + L-glutamate  (intracellular)
   Genes: LOC8263465 or LOC8269138 or LOC8269139 or LOC8271160 or LOC8271205 or LOC8271206 or LOC8274213 or LOC8265602 or LOC8268349 or LOC8269363 or LOC8268787